MapMan bin: Protein homeostasis > ubiquitin-proteasome system > membrane-associated protein degradation > ER-associated protein degradation (ERAD) > HRD1 E3 ubiquitin ligase complex > adaptor protein component HRD3
Species: Brassica rapa
Database: MapMan bin assignment (PLAZA 5.0)
Identifier: 19.2.4.2.1.3
Parent bin: Protein homeostasis > ubiquitin-proteasome system > membrane-associated protein degradation > ER-associated protein degradation (ERAD) > HRD1 E3 ubiquitin ligase complex

Genes assigned to this bin (1):
- BraA06t24556Z
